Organism: Solanum lycopersicum
Source: MapMan bin assignment (PLAZA 5.0)

Genes assigned to this bin (1):
- Solyc01g081290.4

MapMan bin: RNA processing > organelle machinery > RNA modification > C-to-U RNA editing > PPR-type RNA editing factor activities > RNA editing factor (MEF26)
Identifier: 16.11.3.3.4.35
Parent bin: RNA processing > organelle machinery > RNA modification > C-to-U RNA editing > PPR-type RNA editing factor activities
